Pyruvate metabolism in Bifidobacterium pullorum LMG 21816
Subsystem of AGORA2 Bifidobacterium pullorum LMG 21816, a genome-scale metabolic model of Bifidobacterium pullorum LMG 21816, version 2.01. It holds 14 reactions and 11 genes.

- Aminoacetaldehyde + H2O + NAD+ ⇌ Glycine + 2 H+ + NADH in the cytosol. aldehyde dehydrogenase (aminoacetaldehyde, nad[c]) (EC 1.2.1.3), encoded by BPULL_RS04405. MetaNetX MNXR27865.
- Acetaldehyde + CoA + NAD+ ⇌ Acetyl-CoA + H+ + NADH in the cytosol. acetaldehyde dehydrogenase (acetylating) (EC 1.2.1.10), encoded by BPULL_RS06675. MetaNetX MNXR353.
- Acetyl-CoA + Carboxybiotin-carboxyl-carrier protein → Holocarboxylase (biotin covalent bound to Lys residue of apoC) + Malonyl-CoA in the cytosol. Acetyl-CoA:carbon-dioxide ligase (ADP-forming) (EC 6.4.1.2), encoded by BPULL_RS06995 and BPULL_RS06995. MetaNetX MNXR48676.
- Acetyl-CoA + phosphate ⇌ Acetyl phosphate + CoA in the cytosol. phosphotransacetylase (EC 2.3.1.8), encoded by BPULL_RS02995. MetaNetX MNXR4502.
- Acetate + ATP ⇌ Acetyl phosphate + ADP in the cytosol. acetate kinase (EC 2.7.2.1), encoded by BPULL_RS03000. MetaNetX MNXR390.
- CO2 + NADH + Succinyl-CoA → 2-Oxoglutarate + CoA + NAD+ in the cytosol. 2-Oxogluterate synthase (EC 1.2.4.2, 1.8.1.4, 2.3.1.61), encoded by BPULL_RS03085. MetaNetX MNXR595.
- D-Glyceraldehyde + H+ + NADH ⇌ Glycerol + NAD+ in the cytosol. alcohol dehydrogenase (glycerol) (EC 1.1.1.1), encoded by BPULL_RS06675. MetaNetX MNXR68334.
- butanol + NAD+ ⇌ Butanal + H+ + NADH in the cytosol. alcohol dehydrogenase (butanol) (EC 1.1.1.-), encoded by BPULL_RS08645 and unknown gene. MetaNetX MNXR15352.
- D-lactate + NAD+ ⇌ H+ + NADH + Pyruvate in the cytosol. D-Lactate Dehydrogenase (EC 1.1.1.28), no gene assigned. Rhea 16372; KEGG R00704; MetaNetX MNXR101037.
- CoA + Pyruvate → Acetyl-CoA + Formate in the cytosol. pyruvate formate lyase (EC 2.3.1.54), encoded by BPULL_RS00850 or BPULL_RS00855. MetaNetX MNXR4175.
- 2 Ferricytochrome c + L-lactate → 2 Ferrocytochrome C + 2 H+ + Pyruvate in the cytosol. L-Lactate dehydrogenase, irreversible, encoded by BPULL_RS00185.
- L-lactate + Ubiquinone-8 → Pyruvate + Ubiquinol-8 in the cytosol. L-Lactate dehydrogenase (ubiquinone) (EC 1.1.2.3), encoded by BPULL_RS00185. MetaNetX MNXR55668.
- L-lactate + Menaquinone 8 → Menaquinol 8 + Pyruvate in the cytosol. L-Lactate dehydrogenase (menaquinone) (EC 1.1.2.3), encoded by BPULL_RS00185. MetaNetX MNXR69304.
- H+ + Oxaloacetate + phosphate ⇌ CO2 + H2O + Phosphoenolpyruvate in the cytosol. phosphoenolpyruvate carboxylase, reversible (EC 4.1.1.31), encoded by BPULL_RS05835. MetaNetX MNXR4381.

Genes: BPULL_RS04405, BPULL_RS06675, BPULL_RS06995, BPULL_RS03000, BPULL_RS03085, BPULL_RS08645, BPULL_RS00185, BPULL_RS00850, BPULL_RS00855, BPULL_RS05835, BPULL_RS02995